Organism: Moraxella cuniculi DSM 21768. Proteins placed by automatic annotation (unreviewed entries).

Sub-pathway: GMP from XMP (L-Gln route)
Step 1 of 1: GMP synthase (glutamine-hydrolyzing) (EC 6.3.5.2). Genes: guaA (SAMN02745664_102164, A0A1N7DVU9)
  XMP + L-glutamine + ATP + H2O = GMP + L-glutamate + AMP + diphosphate + 2 H(+) [RHEA:11680]

Pathway: GMP biosynthesis (purine metabolism) in Moraxella cuniculi DSM 21768.
